Organism: Pseudothauera lacus. Proteins placed by automatic annotation (unreviewed entries).

Sub-pathway: isopentenyl diphosphate from 1-deoxy-D-xylulose 5-phosphate
Step 1 of 6: 1-deoxy-D-xylulose-5-phosphate reductoisomerase (EC 1.1.1.267). Genes: dxr (C8261_06595, A0A2T4IH67)
  2-C-methyl-D-erythritol 4-phosphate + NADP(+) = 1-deoxy-D-xylulose 5-phosphate + NADPH + H(+) [RHEA:13717]
Step 2 of 6: 2-C-methyl-D-erythritol 4-phosphate cytidylyltransferase (EC 2.7.7.60). Genes: ispD (C8261_00675, A0A2T4IJL6)
  2-C-methyl-D-erythritol 4-phosphate + CTP + H(+) = 4-CDP-2-C-methyl-D-erythritol + diphosphate [RHEA:13429]
Step 3 of 6: 4-(cytidine 5'-diphospho)-2-C-methyl-D-erythritol kinase (EC 2.7.1.148). Genes: ispE (C8261_15930, A0A2T4IBH7)
  4-CDP-2-C-methyl-D-erythritol + ATP = 4-CDP-2-C-methyl-D-erythritol 2-phosphate + ADP + H(+) [RHEA:18437]
Step 4 of 6: 2-C-methyl-D-erythritol 2,4-cyclodiphosphate synthase (EC 4.6.1.12). Genes: ispF (C8261_00680, A0A2T4IJQ0)
  4-CDP-2-C-methyl-D-erythritol 2-phosphate = 2-C-methyl-D-erythritol 2,4-cyclic diphosphate + CMP [RHEA:23864]
Step 5 of 6: (E)-4-hydroxy-3-methylbut-2-enyl-diphosphate synthase (flavodoxin) (EC 1.17.7.3). Genes: ispG (C8261_13345, A0A2T4ID36)
  (2E)-4-hydroxy-3-methylbut-2-enyl diphosphate + oxidized [flavodoxin] + H2O + 2 H(+) = 2-C-methyl-D-erythritol 2,4-cyclic diphosphate + reduced [flavodoxin] [RHEA:43604]
Step 6 of 6: 4-hydroxy-3-methylbut-2-enyl diphosphate reductase (EC 1.17.7.4). Genes: ispH (C8261_10600, A0A2T4IE51)
  isopentenyl diphosphate + 2 oxidized [2Fe-2S]-[ferredoxin] + H2O = (2E)-4-hydroxy-3-methylbut-2-enyl diphosphate + 2 reduced [2Fe-2S]-[ferredoxin] + 2 H(+) [RHEA:24488]
  dimethylallyl diphosphate + 2 oxidized [2Fe-2S]-[ferredoxin] + H2O = (2E)-4-hydroxy-3-methylbut-2-enyl diphosphate + 2 reduced [2Fe-2S]-[ferredoxin] + 2 H(+) [RHEA:24825]

Pathway: isopentenyl diphosphate biosynthesis via DXP pathway (isoprenoid biosynthesis) in Pseudothauera lacus.
